LPS lipid A biosynthesis in Porphyromonas loveana

Class: Bacterial outer membrane biogenesis. Proteins placed by automatic annotation (unreviewed entries).

Member: UDP-3-O-(3-hydroxymyristoyl)glucosamine N-acyltransferase (EC 2.3.1.191). Genes: lpxD (C7382_12010, A0A2U1F483)
  a UDP-3-O-[(3R)-3-hydroxyacyl]-alpha-D-glucosamine + a (3R)-hydroxyacyl-[ACP] = a UDP-2-N,3-O-bis[(3R)-3-hydroxyacyl]-alpha-D-glucosamine + holo-[ACP] + H(+) [RHEA:53836]
